Protein lipoylation via endogenous pathway in Marisediminicola antarctica

Class: Protein modification. Proteins placed by automatic annotation (unreviewed entries).

Sub-pathway: protein N(6)-(lipoyl)lysine from octanoyl-[acyl-carrier-protein]
Step 1 of 2: lipoyl(octanoyl) transferase (EC 2.3.1.181). Genes: lipB (BHD05_09975, A0A7L5AKM9)
  octanoyl-[ACP] + L-lysyl-[protein] = N(6)-octanoyl-L-lysyl-[protein] + holo-[ACP] + H(+) [RHEA:17665]
Step 2 of 2: lipoyl synthase (EC 2.8.1.8). Genes: lipA (BHD05_09970, A0A7L5AH71)
  [[Fe-S] cluster scaffold protein carrying a second [4Fe-4S](2+) cluster] + N(6)-octanoyl-L-lysyl-[protein] + 2 oxidized [2Fe-2S]-[ferredoxin] + 2 S-adenosyl-L-methionine + 4 H(+) = [[Fe-S] cluster scaffold protein] + N(6)-[(R)-dihydrolipoyl]-L-lysyl-[protein] + 4 Fe(3+) + 2 hydrogen sulfide + 2 5'-deoxyadenosine + 2 L-methionine + 2 reduced [2Fe-2S]-[ferredoxin] [RHEA:16585]
